Peptidoglycan recycling in Hoeflea marina

Class: Cell wall biogenesis. Proteins placed by automatic annotation (unreviewed entries).

Member: anhydro-N-acetylmuramic acid kinase (EC 2.7.1.170). Genes: anmK (DFR52_1011050, A0A317PSB4)
  1,6-anhydro-N-acetyl-beta-muramate + ATP + H2O = N-acetyl-D-muramate 6-phosphate + ADP + H(+) [RHEA:24952]
